Organism: Leifsonia xyli sub cynodontis DSM 46306, genome GCF_000470775.1 (Actinomycetota); 3 of 5 orthologous groups of one pathway present.

- XapA, Purine nucleoside phosphorylase (COG0005; EC 2.4.2.1): O159_RS02100 (WP_021754114.1, 276 aa)
- HptA, Hypoxanthine-guanine phosphoribosyltransferase (COG0634; EC 2.4.2.8): O159_RS01515 (WP_021754011.1, 183 aa)
- Hpt1, Hypoxanthine phosphoribosyltransferase (COG2236; EC  2.4.2.8;EC 2.4.2.22): O159_RS09850 (WP_021755658.1, 175 aa)
Not found in this genome: DeoD (COG0813), Apt (COG0503)

Pathway or system: Purine salvage.
